MapMan bin: Multi-process regulation > calcium-dependent signalling > SnRK2-interacting calcium sensor activities
Species: Calamus simplicifolius
Database: MapMan bin assignment (PLAZA 5.0)
Identifier: 27.7.3
Parent bin: Multi-process regulation > calcium-dependent signalling
Child terms with annotated genes: Multi-process regulation > calcium-dependent signalling > SnRK2-interacting calcium sensor activities > SCS-clade calcium sensor (10); Multi-process regulation > calcium-dependent signalling > SnRK2-interacting calcium sensor activities > SCSsister-clade calcium sensor (1); Multi-process regulation > calcium-dependent signalling > SnRK2-interacting calcium sensor activities > SRC1-clade calcium sensor (5); Multi-process regulation > calcium-dependent signalling > SnRK2-interacting calcium sensor activities > SRC2-clade calcium sensor (6)

Multi-process regulation > calcium-dependent signalling > SnRK2-interacting calcium sensor activities > SCS-clade calcium sensor (10):
CALSI_Maker00002444 CALSI_Maker00002447 CALSI_Maker00002449 CALSI_Maker00017369 CALSI_Maker00022215 CALSI_Maker00027204 CALSI_Maker00029417 CALSI_Maker00034018 CALSI_Maker00038095 CALSI_Maker00045404

Multi-process regulation > calcium-dependent signalling > SnRK2-interacting calcium sensor activities > SCSsister-clade calcium sensor (1):
CALSI_Maker00009684

Multi-process regulation > calcium-dependent signalling > SnRK2-interacting calcium sensor activities > SRC1-clade calcium sensor (5):
CALSI_Maker00000855, CALSI_Maker00000862, CALSI_Maker00011932, CALSI_Maker00037824, CALSI_Maker00046929

Multi-process regulation > calcium-dependent signalling > SnRK2-interacting calcium sensor activities > SRC2-clade calcium sensor (6):
CALSI_Maker00000855, CALSI_Maker00011932, CALSI_Maker00046929, CALSI_Maker00000863, CALSI_Maker00037824, CALSI_Maker00000862
